# Two-component system - Candidatus Enterococcus lowellii DIV2402
KEGG pathway elow02020
Organism: Candidatus Enterococcus lowellii DIV2402 (Prokaryotes > Bacteria > Bacilli > Lactobacillales)
Genes are placed on KEGG's reference pathway by orthology. The organism may not use every step.
Only part of this genome's gene assignments is listed here.
Class: Environmental Information Processing > Signal transduction

Two-component signal transduction systems enable bacteria to sense, respond, and adapt to changes in their environment or in their intracellular state. Each two-component system consists of a sensor protein-histidine kinase (HK) and a response regulator (RR). In the prototypical two-component pathway, the sensor HK phosphorylates its own conserved His residue in response to a signal(s) in the environment. Subsequently, the phosphoryl group of HK is transferred onto a specific Asp residue on the RR. The activated RR can then effect changes in cellular physiology, often by regulating gene expression. Two-component pathways thus often enable cells to sense and respond to stimuli by inducing changes in transcription.

Interactions and regulation (reference wiring, genes placed by orthology):
- Key: -> activation, -| inhibition, => induced expression, =| repressed expression, --- binding, -+- dissociation, ..> indirect effect, -/- lost interaction, ... state change.
- DOK78_001527 [liaR] => DOK78_001527 [liaR]

Genes:
- DOK78_001527: LuxR family DNA-binding response regulator [K11618]
